# LOC103643479
Organism: Zea mays

Ligands in cell-cell communication lists:
1. A0A3L6FIX8: listed by PlantPhoneDB; from orthologs
2. LOC103650765: listed by PlantPhoneDB; from orthologs